Gut microbiome atlas model msp_0319: Exchange and demand reactions
Organism: unclassified Clostridiales 5 (metagenomic species pangenome msp_0319)
146 reactions.

Boundary reactions, boundary, both ways: Cl-; Cu2+; Mg; Ca2+; H2O; H2; Fe2+; fe3; L-Alanine; L-Arginine; L-Asparagine; L-Aspartate; L-Cysteine; L-Glutamate; L-Glutamine; L-Histidine; L-Isoleucine; L-Leucine; L-Lysine; L-Methionine; L-Phenylalanine; L-Threonine; L-Tryptophan; L-Tyrosine; L-Valine; Glycine; L-Proline; Mn2+; Co2+; Folate; H+; Zn2+; L-Serine.
Boundary reactions, boundary, closed by default: Sulfate; Nitrite; O2; H2S; Allantoin; Amylotriose; BIOT; Cytidine; Cytosine; D-Alanine; Deoxyguanosine; Deoxyinosine; Deoxyuridine; D-Serine; GLUM; Glycerol; GSH; Guanine; Homocysteine; L-Inositol; Ornithine; PPi; XAN; (R)-3-Hydroxybutanoate; 5'-Deoxyadenosine; BET; Citrate; Cys-Gly; Dulcose; Glycolaldehyde; Maltohexaose; Methanol; N-Acetyl-D-glucosamine; PM; Putrescine; Salicin; Sorbitol; Spermidine; Taurine; Thiamin; TRHL; Ursin; Oxidized glutathione; Adenine; Nicotinamide; 4-Hydroxybenzoate; D-Glutamate; N-Acetyl-D-mannosamine; Siroheme; Menaquinone 7; 2-Demethylmenaquinone 8; Menaquinone 8; Ubiquinone-8; Neu5Ac; Nicotinamide ribonucleotide; 1,2-Diacyl-sn-glycerol dioctadecanoyl; Oxalate; L-Fucose; Arabinan; Amylose; Melitose; H2O2; NO; Sulfite.
Boundary reactions, boundary, leaves the system: NH3; Biomass; Butyrate; D-Lactate; Ethanol; Formate; L-Lactate; Propionate; CO2; Acetate; Succinate; (S,S)-2,3-Butanediol; BDOH; Acetaldehyde; Choline; Acetoacetate; Formaldehyde; Fumarate; indol; Isovaleric acid.
Boundary reactions, boundary, enters the system: Phosphate; D-Glucose; Adenosine; AMP; Deoxyadenosine; Deoxycytidine; D-Ribose; Heme; HYXN; Inosine; LACT; L-Arabinose; Maltose; Niacin; Pyridoxal; Riboflavin; Sucrose; Thymidine; Thyminose; Uracil; Uridine; Nitrate; PAN; D-Fructose; D-Mannose; L-Rhamnose; beta D-Galactose; Starch; Melibiose.